Protein lipoylation via endogenous pathway in Paludibacter jiangxiensis

Class: Protein modification. Proteins placed by automatic annotation (unreviewed entries).

Sub-pathway: protein N(6)-(lipoyl)lysine from octanoyl-[acyl-carrier-protein]
Step 1 of 2: lipoyl(octanoyl) transferase (EC 2.3.1.181). Genes: lipB (PJIAN_4431, A0A171AKM1)
  octanoyl-[ACP] + L-lysyl-[protein] = N(6)-octanoyl-L-lysyl-[protein] + holo-[ACP] + H(+) [RHEA:17665]
Step 2 of 2: lipoyl synthase (EC 2.8.1.8). Genes: lipA (PJIAN_142, A0A170Y2S2)
  [[Fe-S] cluster scaffold protein carrying a second [4Fe-4S](2+) cluster] + N(6)-octanoyl-L-lysyl-[protein] + 2 oxidized [2Fe-2S]-[ferredoxin] + 2 S-adenosyl-L-methionine + 4 H(+) = [[Fe-S] cluster scaffold protein] + N(6)-[(R)-dihydrolipoyl]-L-lysyl-[protein] + 4 Fe(3+) + 2 hydrogen sulfide + 2 5'-deoxyadenosine + 2 L-methionine + 2 reduced [2Fe-2S]-[ferredoxin] [RHEA:16585]
